Organism: Zea mays NC350
Source: MaizeGDB_E2P2_NC350 E2P2 pathway table (computationally predicted pathway/genome database)

Steps:
1. an electron-transfer quinone + L-proline [in] => an electron-transfer quinol + H+ [in] + (S)-1-pyrroline-5-carboxylate [in] (EC 1.5.5.2; location: inner membrane (sensu Gram-negative Bacteria))
   enzyme: proline dehydrogenase, encoded by Zm00036ab023330, Zm00036ab078800, Zm00036ab402180
2. H+ + H2O + (S)-1-pyrroline-5-carboxylate <=> L-glutamate 5-semialdehyde (spontaneous)
3. L-glutamate 5-semialdehyde + H2O + NAD+ => L-glutamate + NADH + 2 H+ (EC 1.2.1.88)
   enzyme: L-glutamate gamma-semialdehyde dehydrogenase, encoded by Zm00036ab189410, Zm00036ab298650, Zm00036ab303190, Zm00036ab358100, Zm00036ab378660

Genes (8): Zm00036ab023330, Zm00036ab078800, Zm00036ab402180, Zm00036ab189410, Zm00036ab298650, Zm00036ab303190, Zm00036ab358100, Zm00036ab378660

The pathway described above is: L-proline degradation

Identifier: PROUT-PWY
Synonyms: L-proline utilization
Pathway class: L-proline Degradation
Evidence in the reference record: experimental

Summary (from the reference record of this pathway):
Like in other organisms, proline degradation in plants is catalyzed by sequential actions of two enzymes, proline dehydrogenase 1 and 1-pyrroline-5-carboxylate dehydrogenase. The cofactor of the former is unknown, whereas 1-pyrroline-5-carboxylate dehydrogenase uses both NAD+ and NADP+ as a cofactor, with a preference for NAD+. Both enzymes are localized in the mitochondria [PMID 12223682].
